Carbohydrate metabolism > starch metabolism > synthesis > plastidial phosphoglucomutase
Arabidopsis thaliana, MapMan bin assignment (Mercator4 X4, Ensembl Plants 39)

Identifier: 3.2.1.2
Parent bin: Carbohydrate metabolism > starch metabolism > synthesis

Genes assigned to this bin (1):
- PGM
